Organism: Calcarius ornatus. Proteins placed by automatic annotation (unreviewed entries).

Other members. Genes: Tsta3 (CALORN_R02393, A0A852APC6)

Pathway: GDP-L-fucose biosynthesis via de novo pathway (nucleotide-sugar biosynthesis) in Calcarius ornatus.
